Organism: Danio rerio

Inferred computationally, by protein orthology, from the curated human pathway; names of forms and residue numbers follow that pathway's proteins.

Steps, following the curated links (steps without a link are placed after those that make their inputs):

Step 1. HSBP1 oligomer binds ESRs
ESRs + HSBP1 oligomer → ESRs:HSBP1 oligomer
Takes place in: cytosol
Where:
  ESRs = any of ESR1, esr2b
  ESRs:HSBP1 oligomer = complex of ESRs, HSBP1 oligomer
Evidence (PubMed): 15033483, 27288742, 15496458, 20439495, 17535799, 22031296
Followed by: step 2

Step 2. ZDHHC7, ZDHHC21 palmitoylate ESR1
PALM-CoA + ESRs:HSBP1 oligomer → PalmS-ESRs + HSBP1 oligomer + CoA-SH
Takes place in: cytosol
Enzyme or catalyst: ZDHHC7, ZDHHC21 [Golgi membrane], protein-cysteine S-palmitoyltransferase activity (EC 2.3.1.225)
Where:
  PALM-CoA = palmitoyl-CoA(4-)
  PalmS-ESRs = any of PalmS-ESR1, PalmS-ESR2 (esr2b)
  PalmS-ESR1: with S-palmitoyl-L-cysteine at 447
  PalmS-ESR2 (esr2b): with S-palmitoyl-L-cysteine at 399
  CoA-SH = coenzyme A(4-)
  ZDHHC7, ZDHHC21 = any of ZDHHC7, zdhhc21
Evidence (PubMed): 25587652, 15033483, 27288742, 15496458, 17424910, 17535799, 22031296
Followed by: step 3

Step 3. PalmS-ESRs bind CAVs
CAVs [Golgi membrane] + PalmS-ESRs [cytosol] → PalmS-ESRs:CAVs [Golgi membrane]
Where:
  CAVs = any of CAV1, cav2
  PalmS-ESRs:CAVs = complex of CAVs, PalmS-ESRs
Evidence (PubMed): 15033483, 15496458, 17535799, 22031296, 11773442
Followed by: step 4

Step 4. PalmS-ESRs:CAVs translocate to plasma membrane
PalmS-ESRs:CAVs [Golgi membrane] → CAVs [plasma membrane] + PalmS-ESRs [plasma membrane]
Evidence (PubMed): 15033483, 16645038, 27288742, 11981029, 20439495, 17535799, 12588983, 22031296, 16274718
Followed by: step 5

Step 5. PRMT1 methylates ESRs
AdoMet [cytoplasm] + PalmS-ESRs [plasma membrane] → Me-PalmS-ESRs [plasma membrane] + SAH [cytosol]
Enzyme or catalyst: PRMT1 [cytosol], protein methyltransferase activity (EC 2.1.1)
Positive regulators: ESTG [extracellular region]
Where:
  AdoMet = S-adenosyl-L-methionine zwitterion
  Me-PalmS-ESRs = any of Me260-PalmS-ESR1, Me-PalmS-ESR2 (esr2b)
  Me260-PalmS-ESR1: with S-palmitoyl-L-cysteine at 447, omega-N-methyl-L-arginine at 260
  Me-PalmS-ESR2 (esr2b): with S-palmitoyl-L-cysteine at 399, omega-N-methyl-L-arginine
  SAH = S-adenosyl-L-homocysteine zwitterion
  ESTG = estrogen
Evidence (PubMed): 18657504, 28539435, 11029009
Followed by: step 6

Step 6. Estrogen stimulates dimerization of plasma membrane estrogen receptors
2 Me-PalmS-ESRs [plasma membrane] + 2 ESTG [extracellular region] → ESTG:Me-PalmS-ESR dimers [plasma membrane]
Where:
  ESTG:Me-PalmS-ESR dimers = complex of 2 Me-PalmS-ESRs, 2 ESTG
Evidence (PubMed): 15496458, 20439495, 15231873, 22031296
Followed by: step 7

Step 7. ESR binds STRN
2 STRN [cytosol] + ESTG:Me-PalmS-ESR dimers [plasma membrane] → PalmS-ESRs:STRN:ESTG [plasma membrane]
Where:
  PalmS-ESRs:STRN:ESTG = complex of ESTG:Me-PalmS-ESR dimers, 2 STRN
Evidence (PubMed): 15569929

Step 8. Membrane estrogen receptors bind SRC
ESRs:STRN:ESTG [cytosol] + MyrG-SRC (src) [plasma membrane] → ESRs:STRN:ESTG:MyrG-SRC [plasma membrane]
Positive regulators: G-protein alpha (i):GDP [plasma membrane]
Where:
  ESRs:STRN:ESTG = complex of 2 ESRs, 2 ESTG, 2 STRN
  MyrG-SRC (src): with N-myristoylglycine at 2
  ESRs:STRN:ESTG:MyrG-SRC = complex of ESRs:STRN:ESTG, MyrG-SRC (src)
  G-protein alpha (i):GDP = complex of GDP, G alpha (i)
  G alpha (i) = any of GNAI3, GNAI1, GNAI2 (gnai2b), GNAT3 (gnat1)
Evidence (PubMed): 12388769, 15956360, 27288742, 17916740, 19879889, 11029403, 21851428, 22028449, 12511868, 17921256, 21680538, 11369763, 12431978, 17037979, 12808053, 11689445, 22266855, 11029009
Followed by: step 9

Step 9. ESR-associated SRC autophosphorylates
ESRs:STRN:ESTG:MyrG-SRC [plasma membrane] + ATP [cytosol] → ESRs:STRN:ESTG:MyrG-pY419-SRC [plasma membrane] + ADP [cytosol]
Enzyme or catalyst: ESRs:STRN:ESTG:MyrG-SRC [plasma membrane], protein tyrosine kinase activity (active unit: MyrG-SRC (src)) (EC 2.7.10.2)
Where:
  ESRs:STRN:ESTG:MyrG-pY419-SRC = complex of ESRs:STRN:ESTG, phospho-MyrG-p-Y419-SRC (src)
  phospho-MyrG-p-Y419-SRC (src): with N-myristoylglycine at 2, O4'-phospho-L-tyrosine at 419
Evidence (PubMed): 18657504, 11689445, 22266855, 11029009, 12431978
Followed by: step 10

Step 10. PI3K binds membrane-associated estrogen receptors
PI3K alpha [cytosol] + ESRs:STRN:ESTG:MyrG-pY419-SRC [plasma membrane] → ESRs:STRN:ESTG:MyrG-pY419 SRC:PI3K alpha [plasma membrane]
Where:
  PI3K alpha = complex of PI3K-regulatory subunits, PIK3CA
  PI3K-regulatory subunits = any of PIK3R1, PIK3R2, pik3r3a
  ESRs:STRN:ESTG:MyrG-pY419 SRC:PI3K alpha = complex of PI3K alpha, ESRs:STRN:ESTG:MyrG-pY419-SRC
Evidence (PubMed): 11044445, 25587652, 15314172, 18657504, 11689445, 11029403, 22266855, 12682286, 11029009, 20861220, 12431978

Step 11. S1P binds S1PR3 in response to E2 stimulation
S1P + s1pr3a → S1P:S1PR3
Takes place in: plasma membrane
Where:
  S1P = sphingosine 1-phosphate(1-)
  S1P:S1PR3 = complex of S1P, s1pr3a
Evidence (PubMed): 12881510, 11185956, 15044318, 11043579, 12588983, 16636149

Step 12. MMPs cleave HB-EGF
hbegfa(20-208) [plasma membrane] → hbegfa(161-208) [plasma membrane] + hbegfa(63-148) [extracellular region]
Enzyme or catalyst: MMP2,3,7,9 [extracellular region], metalloendopeptidase activity (EC 3.4.24.-)
Positive regulators: S1P:S1PR3 [plasma membrane]
Where:
  MMP2,3,7,9 = any of MMP2(110-660) (mmp2), Homologues of MMP3(100-477), MMP9(107-707) (mmp9)
  Homologues of MMP3(100-477) = any of MMP3(100-477) (mmp20b), MMP3(100-477) (mmp13a.2), MMP3(100-477) (mmp30)
Evidence (PubMed): 11825873, 12421825, 9395517, 19138696, 14764897, 17525128

Genes (sub-pathways included) (32): akt2, akt3b, cav1, cav2, cdkn1ba, creb1b, esr1, esr2b, foxo3b, gnai1, gnai2b, gnai3, gnat1, hbegfa, mapk1, mmp13a.2, mmp2, mmp20b, mmp30, mmp9, pik3ca, pik3r1, pik3r2, pik3r3a, prmt1, s1pr3a, src, strn, uhmk1, xpo1b, zdhhc21, zdhhc7

These steps make up the pathway: Extra-nuclear estrogen signaling
Reactome R-DRE-9009391

Parent pathway: ESR-mediated signaling
Sub-pathways:
- Estrogen-dependent nuclear events downstream of ESR-membrane signaling
- Estrogen-stimulated signaling through PRKCZ

Evidence (PubMed): 27288742, 17916740, 21851428, 22028449, 21680538, 12511868, 29980625, 15033483, 18657504, 28539435, 17037979, 15956359, 14534365, 15496458, 21354435, 22446104, 17424910, 17535799, 22031296, 16274718